Non-homologous end-joining - Takifugu flavidus (sansaifugu)
KEGG pathway tfs03450
Organism: Takifugu flavidus (sansaifugu) (Eukaryotes > Animals > Fishes > other Teleostei)
The steps and any description are KEGG's general ones. This genome's genes are matched to them by orthology.
Class: Genetic Information Processing > Replication and repair

Genes:
- dntt (130534197): DNA nucleotidylexotransferase isoform X1 [K00977; EC 2.7.7.31]
- poll (130526947): DNA polymerase lambda [K03512; EC 2.7.7.7, 4.2.99.-]
- polm (130517220): DNA-directed DNA/RNA polymerase mu [K03513; EC 2.7.7.7]
- fen1 (130513685): flap endonuclease 1 [K04799; EC 3.1.-.-]
- zgc:110269 (130538928): probable flap endonuclease 1 homolog isoform X1 [K04799; EC 3.1.-.-]
- prkdc (130513579): DNA-dependent protein kinase catalytic subunit isoform X1 [K06642; EC 2.7.11.1]
- lig4 (130522964): DNA ligase 4 [K10777; EC 6.5.1.1]
- mre11a (130534983): double-strand break repair protein MRE11 [K10865]
- rad50 (130538158): DNA repair protein RAD50 [K10866; EC 3.6.-.-]
- xrcc6 (130539155): X-ray repair cross-complementing protein 6 isoform X1 [K10884]
- xrcc5 (130523054): X-ray repair cross-complementing protein 5 [K10885]
- xrcc4 (130517237): DNA repair protein XRCC4 isoform X1 [K10886]
- 130525444: DNA repair protein XRCC4-like [K10886]
- dclre1c (130519113): protein artemis [K10887; EC 3.1.-.-]
- nhej1 (130522043): non-homologous end-joining factor 1 isoform X1 [K10980]
